Reactions with no subsystem in Paraclostridium bifermentans Cbm
Subsystem of AGORA2 Paraclostridium bifermentans Cbm, a genome-scale metabolic model of Paraclostridium bifermentans Cbm, version 2.01. It holds 1 reaction.

1. bio1
   0.0030965 10-Formyltetrahydrofolate + 0.0030965 2-Demethylmenaquinone 8 + 0.0030965 5-Methyltetrahydrofolate + 0.0030965 acyl carrier protein + 0.025011 Peptidoglycan polymer (n subunits) + 0.0030965 Adenosylcobalamin + 0.42793 L-alanine + 0.0030965 S-Adenosyl-L-methionine + 0.2467 L-arginine + 0.20083 L-asparagine + 0.20083 L-aspartate + 40.1102 ATP + 0.0030965 calcium(2+) + 0.0030965 Chloride + 0.010648 cardiolipin (tetraoctadecanoyl, n-C18:0) + 0.010648 cardiolipin (14-methyl-hexadecanoyl, anteiso-C17) + 0.010648 cardiolipin (15-methyl-hexadecanoyl, iso-C17) + 0.0030965 CoA + 0.0030965 Co2+ + 0.084104 CTP + 0.0030965 Cu2+ + 0.076147 L-cysteine + 0.022966 dATP + 0.0090825 dCTP + 0.0090825 dGTP + DNA replication + 0.022966 dTTP + 0.0030965 FAD + 0.0030965 Fe2+ + 0.0030965 Fe3+ + 0.21909 L-glutamine + 0.21909 L-glutamate + 0.50987 Glycine + 0.001806 glycerol teichoic acid (n=45), linked, unsubstituted + 0.001806 glycerol teichoic acid (n=45), linked, D-ala substituted + 0.001806 glycerol teichoic acid (n=45), linked, glucose substituted + 0.0030965 Reduced glutathione + 0.13541 GTP + 35.5403 H2O + 0.079264 L-histidine + 0.2418 L-isoleucine + 0.0030965 potassium + 0.37539 L-leucine + 0.28544 L-lysine + 0.1278 L-methionine + 0.0030965 magnesium + 0.0030965 Mn2+ + 0.0030965 Menaquinone 8 + 0.0030965 NAD+ + 0.0030965 NADP+ + 0.010648 phosphatidylethanolamine (dioctadecanoyl, n-C18:0) + 0.010648 Phosphatidylethanolamine (14-methyl-hexadecanoyl, anteiso-C17) + 0.010648 Phosphatidylethanolamine (15-methyl-hexadecanoyl, iso-C17) + 0.010648 Phosphatidylglycerol (dioctadecanoyl, n-C18:0) + 0.010648 Phosphatidylglycerol (14-methyl-hexadecanoyl, anteiso-C17) + 0.010648 Phosphatidylglycerol (15-methyl-hexadecanoyl, iso-C17) + 0.15452 L-phenylalanine + 0.0030965 Protoheme + 0.18435 L-proline + Protein biosynthesis + 0.0030965 Putrescine + 0.0030965 Pyridoxal 5-phosphate + 0.0030965 Ubiquinone-8 + 0.0030965 Riboflavin + RNA transcription + 0.17946 L-serine + 0.0030965 Siroheme + 0.0030965 sulfate + 0.0030965 Spermidine + 0.001885 minor teichoic acid (acetylgalactosamine glucose phosphate, n=30) + 0.0030965 5,6,7,8-Tetrahydrofolate + 0.0030965 Thiamine diphosphate + 0.21107 L-threonine + 0.047202 L-tryptophan + 0.12068 L-tyrosine + 0.025011 Undecaprenyl diphosphate + 0.090832 UTP + 0.35223 L-valine + 0.0030965 Zinc -> 0.025011 Peptidoglycan polymer (n-1 subunits) + 40 ADP + 0.0030965 apoprotein + Produced biomass + 0.0030965 Cobinamide + 0.0030965 5,6-Dimethylbenzimidazole + 40 H+ + 39.9969 phosphate + 0.48462 Diphosphate  (cytoplasm)